Pathway: Cytoskeleton in muscle cells - Leishmania infantum
KEGG pathway lif04820
Organism: Leishmania infantum (Eukaryotes > Protists > Euglenozoa > Kinetoplasts)
Derived from the reference map by orthology, which does not show that the pathway is active here.
Class: Cellular Processes > Cell motility

Genes
  ENOL (LINJ_14_1240): enolase [K01689; EC 4.2.1.11]
  LINJ_32_3910: putative enolase [K01689; EC 4.2.1.11]
  LINJ_32_2690: adenosine monophosphate deaminase-like protein [K01490; EC 3.5.4.6]
  LINJ_35_4860: putative AMP deaminase [K01490; EC 3.5.4.6]
